DTTP biosynthesis in Rubellimicrobium thermophilum DSM 16684

Class: Pyrimidine metabolism. Proteins placed by automatic annotation (unreviewed entries).

Member: thymidylate synthase (FAD) (EC 2.1.1.148). Genes: thyX (ruthe_01397, S9S8V6)
  dUMP + (6R)-5,10-methylene-5,6,7,8-tetrahydrofolate + NADPH + H(+) = dTMP + (6S)-5,6,7,8-tetrahydrofolate + NADP(+) [RHEA:29043]
